EMBL GEMs Thermus aquaticus Y51MC23: 4 hydroxyphenylacetate catabolism
Organism: Thermus aquaticus Y51MC23
8 reactions and 4 genes.
The model file names no subsystems; reactions are grouped by the subsystem or pathway that their identifiers have in BiGG, VMH, KEGG or MetaCyc, so a group may be only a fragment of its pathway.

1. 4 hydroxyphenylacetate 3 monooxygenase FADH2 (4HOXPACMOF), EC 1.14.14.9
   FADH2 + O2 + 4-Hydroxyphenylacetate -> FAD + H2O + 3-4-Dihydroxyphenylacetate  (cytosol)
   Genes: WP_003045492.1 or WP_003048790.1

2. 3 4 dihydroxyphenylacetate 2 3 dioxygenase (DHPDO), EC 1.13.11.15
   O2 + 3-4-Dihydroxyphenylacetate -> H+ + 2-Hydroxy-5-carboxymethylmuconate-Semialdehyde  (cytosol)

3. 4 carboxy 2 hydroxymuconate 6 semialdehyde dehydrogenase (CMCMSAD), EC 1.2.1.60
   H2O + NAD+ + 2-Hydroxy-5-carboxymethylmuconate-Semialdehyde -> 2 H+ + NADH + 5-Carboxymethyl-2-hydroxymuconate  (cytosol)
   Genes: WP_003045494.1

4. 5 carboxymethyl 2 hydroxymuconate delta isomerase (CMHMI), EC 5.3.3.10
   5-Carboxymethyl-2-hydroxymuconate -> 5-Carboxy-2-oxohept-3-enedioate  (cytosol)

5. 5 carboxy 2 oxohept 3 enedioate decarboxylation (OPTCCL)
   H+ + 5-Carboxy-2-oxohept-3-enedioate -> CO2 + 2-Hydroxyhepta-2-4-dienedioate  (cytosol)
   Genes: WP_003045496.1

6. 2hh24dd hydratase (2HH24DDH)
   H2O + 2-Hydroxyhepta-2-4-dienedioate -> 4-Hydroxy-2-ketopimelate  (cytosol)

7. 4h2kpi Lyase (4H2KPILY), EC 4.1.2.52
   4-Hydroxy-2-ketopimelate -> Pyruvate + Succinic semialdehyde  (cytosol)

8. 4 hydroxyphenylacetate 3 monooxygenase nadh (HPA3MO), EC 1.14.14.9
   H+ + NADH + O2 + 4-Hydroxyphenylacetate -> H2O + NAD+ + 3-4-Dihydroxyphenylacetate  (cytosol)
   Genes: WP_003045492.1 or WP_003048790.1

Genes: WP_003045492.1, WP_003048790.1, WP_003045494.1, WP_003045496.1